# Cell cycle organisation > cytokinesis > endoplasmic reticulum (ER) reorganisation > regulatory E3 ubiquitin protein ligase (LUNAPARK)

Organism: Chenopodium quinoa
Source: MapMan bin assignment (PLAZA 5.0)

Genes assigned to this bin (2):
- LOC110692459 (uncharacterized protein At2g24330-like)
- LOC110704744 (uncharacterized protein At2g24330-like)

Identifier: 13.4.5.3
Parent bin: Cell cycle organisation > cytokinesis > endoplasmic reticulum (ER) reorganisation
